Galactose metabolism in Nocardia carnea NBRC 14403
Subsystem of EMBL GEMs Nocardia carnea NBRC 14403, a genome-scale metabolic model of Nocardia carnea NBRC 14403. It holds 3 reactions and 1 gene.
The model file names no subsystems; reactions are grouped by the subsystem or pathway that their identifiers have in BiGG, VMH, KEGG or MetaCyc, so a group may be only a fragment of its pathway.

1. Galactose 1 phosphate uridylyltransferase (GALT), EC 2.7.7.64
   Alpha-D-Galactose 1-phosphate + H+ + UTP ⇌ Diphosphate + UDPgalactose  (cytosol)
   Genes: WP_081596027.1

2. Beta-glucuronidase (tryptophanyl) (GLCAASE3)
   H2O + Tryptophanyl-beta-D-glucuronide → D-Glucuronate + H+ + L-Tryptophan  (cytosol)

3. Glucuronosyltransferase (tryptophanyl) (GLCURT)
   L-Tryptophan + UDP-D-glucuronate ⇌ UDP + Tryptophanyl-beta-D-glucuronide  (cytosol)